Organism: Citrobacter arsenatis. Proteins placed by automatic annotation (unreviewed entries).

Sub-pathway: glycine from L-serine
Step 1 of 1: glycine hydroxymethyltransferase (EC 2.1.2.1). Genes: glyA (E1B03_19735, A0A4P6WNI4)
  (6R)-5,10-methylene-5,6,7,8-tetrahydrofolate + glycine + H2O = (6S)-5,6,7,8-tetrahydrofolate + L-serine [RHEA:15481]

Pathway: glycine biosynthesis (amino-acid biosynthesis) in Citrobacter arsenatis.
